RNA polymerase - Aureibaculum algae
KEGG pathway fbe03020
Organism: Aureibaculum algae (Prokaryotes > Bacteria > Bacteroidota > Aureibaculum)
The steps and any description are KEGG's general ones. This genome's genes are matched to them by orthology.
Class: Genetic Information Processing > Transcription

Genes
- rpoB (FF125_14965): DNA-directed RNA polymerase subunit beta [K03043; EC 2.7.7.6]
- rpoC (FF125_14960): DNA-directed RNA polymerase subunit beta' [K03046; EC 2.7.7.6]
- FF125_16960: DNA-directed RNA polymerase subunit alpha [K03040; EC 2.7.7.6]
